Lysine catabolism

Organism: Rattus norvegicus
Source: Reactome R-RNO-71064; GO: obsolete lysine catabolic process (GO:0006554)

Inferred computationally, by protein orthology, from the curated human pathway; names of forms and residue numbers follow that pathway's proteins.

Part of: Amino acid and derivative metabolism
Child pathways:
- OADH complex synthesizes glutaryl-CoA from 2-OA

PMID: 6434529, 12126930

Steps, following the curated links (steps without a link are placed after those that make their inputs), forming a cycle whose starting point here is arbitrary:

Step 1. Exchange of cytosolic 2-oxoadipate for mitochondrial 2-oxoglutarate
Reaction: 2-OA [cytosol] + 2OG [mitochondrial matrix] => 2-OA [mitochondrial matrix] + 2OG [cytosol]
Catalyst: Slc25a21 [mitochondrial inner membrane], alpha-ketoglutarate transmembrane transporter activity
Where:
  2-OA = 2-oxoadipate(2-)
  2OG = 2-oxoglutarate(2-)
PMID: 11083877
Follows, from another pathway: GOT2 transaminates OA and L-Glu (in Malate-aspartate shuttle)
Leads to: step 2
Leads on, in another pathway, to: DHTKD1 dimer decarboxylates 2-OA (in OADH complex synthesizes glutaryl-CoA from 2-OA); PXLP-K259-GOT1 transaminates 2-OG and L-Asp (in Malate-aspartate shuttle)

Step 2. 2-oxoadipate + L-glutamate => 2-oxoglutarate + L-2-aminoadipate
Reaction: 2-OA + L-Glu => 2AMA + 2OG
Takes place in: mitochondrial matrix
Catalyst: AADAT dimer, L-2-aminoadipate:2-oxoglutarate transaminase activity (EC 2.6.1.39)
Where:
  L-Glu = L-glutamate(1-)
  2AMA = L-2-aminoadipate(1-)
  AADAT dimer = complex of 2 PXLP-AADAT (Aadat)
  PXLP-AADAT (Aadat): with N6-pyridoxal phosphate-L-lysine at 263
PMID: 18056995, 18056996, 12126930
Leads to: step 3, step 1

Step 3. lysine + alpha-ketoglutarate +NADPH + H+ => saccharopine + NADP+ + H2O
Reaction: L-Lys + H+ + 2OG + NADPH => H2O + SACN + NADP+
Takes place in: mitochondrial matrix
Catalyst: AASS tetramer, saccharopine dehydrogenase (NADP+, L-lysine-forming) activity (EC 1.5.1.8)
Where:
  L-Lys = L-lysinium(1+)
  SACN = L-saccharopinate(1-)
  AASS tetramer = complex of 4 AASS
PMID: 6434529, 10775527
Leads to: step 4

Step 4. AASS tetramer oxidises SACN to 2AMAS
Reaction: NAD + H2O + SACN => NADH + 2AMAS + H+ + L-Glu
Takes place in: mitochondrial matrix
Catalyst: AASS tetramer, saccharopine dehydrogenase (NAD+, L-glutamate-forming) activity (EC 1.5.1.9)
Where:
  2AMAS = L-allysine zwitterion
PMID: 6434529, 10775527
Leads to: step 7, step 2

Step 5. HYKK phosphorylates 5HLYS
Reaction: 5HLYS + GTP => GDP + H+ + 5PHL
Takes place in: mitochondrial matrix
Catalyst: HYKK, hydroxylysine kinase activity (EC 2.7.1.81)
Where:
  5HLYS = erythro-5-hydroxy-L-lysinium(1+)
  5PHL = erythro-5-phosphonatoooxy-L-lysinium(1-)
PMID: 22241472
Leads to: step 6

Step 6. PXLP-K278-PHYKPL tetramer hydrolyses 5PHL
Reaction: H2O + 5PHL => Pi + 2AMAS + NH4+
Takes place in: mitochondrial matrix
Catalyst: PHYKPL tetramer, lyase activity (EC 4)
Where:
  PHYKPL tetramer = complex of 4 PXLP-K278-PHYKPL
  PXLP-K278-PHYKPL: with N6-pyridoxal phosphate-L-lysine at 278
PMID: 22241472
Leads to: step 7

Step 7. alpha-aminoadipoate semialdehyde + NAD+ => alpha-aminoadipate + NADH + H+
Reaction: NAD + H2O + 2AMAS => NADH + 2AMA + 2 H+
Takes place in: mitochondrial matrix
Catalyst: ALDH7A1 tetramer, L-aminoadipate-semialdehyde dehydrogenase [NAD(P)+] activity (EC 1.2.1.31)
Where:
  ALDH7A1 tetramer = complex of 4 Aldh7a1
PMID: 19885858, 16491085
Leads to: step 8

Step 8. 2-oxoglutarate + L-2-aminoadipate => 2-oxoadipate + L-glutamate
Reaction: 2AMA + 2OG => 2-OA + L-Glu
Takes place in: mitochondrial matrix
Catalyst: AADAT dimer, L-2-aminoadipate:2-oxoglutarate transaminase activity (EC 2.6.1.39)
PMID: 18056995, 18056996, 12126930
Leads on, in another pathway, to: DHTKD1 dimer decarboxylates 2-OA (in OADH complex synthesizes glutaryl-CoA from 2-OA)

Step 9. CRYM reduces P2C to PPCA
Reaction: H+ + P2C + NADPH => NADP+ + PPCA
Takes place in: peroxisomal matrix
Catalyst: CRYM, delta1-piperideine-2-carboxylate reductase activity (EC 1.5.1.21)
Where:
  P2C = 1-piperideine-2-carboxylic acid zwitterion
  PPCA = L-pipecolic acid zwitterion
PMID: 25931162, 17242435
Leads to: step 10

Step 10. PIPOX oxidises PPCA to P6C
Reaction: PPCA + O2 => H+ + P6C + H2O2
Takes place in: peroxisomal matrix
Catalyst: PIPOX, L-pipecolate oxidase activity (EC 1.5.3.7)
Where:
  P6C = (S)-1-piperideine-6-carboxylate
PMID: 24043460, 10642506

Step 11. glutaryl-CoA + FAD => crotonyl-CoA + FADH2 + CO2
Reaction: FAD + GL-CoA + 2 H+ => CO2 + crotonyl-CoA + FADH2
Takes place in: mitochondrial matrix
Catalyst: GCDH tetramer, glutaryl-CoA dehydrogenase activity (EC 1.3.8.6)
Where:
  GL-CoA = glutaryl-CoA(5-)
  crotonyl-CoA = crotonoyl-CoA(4-)
  GCDH tetramer = complex of 4 GCDH, 4 FAD
PMID: 15274622, 18775954
Follows, from another pathway: DLST transfers glutaryl to CoA (in OADH complex synthesizes glutaryl-CoA from 2-OA)
Leads on, in another pathway, to: Crotonoyl-CoA+H2O => (S)-3-Hydroxybutanoyl-CoA (in Beta oxidation of butanoyl-CoA to acetyl-CoA)

Members (sub-pathways included) (12): Aadat, Aass, Aldh7a1, Crym, Dhtkd1, Dld, Dlst, Gcdh, Hykk, Phykpl, Pipox, Slc25a21